Organism: Carica papaya
Source: PapayaCyc enzyme list, placed on PMN pathways by enzyme name (computationally predicted pathway/genome database)

Reaction steps:
1. formaldehyde + glutathione => S-(hydroxymethyl)glutathione (EC 4.4.1.22; spontaneous)
2. S-(hydroxymethyl)glutathione + NAD(P)+ => S-formylglutathione + NAD(P)H + H+ (EC 1.1.1.284)
   enzyme: S-(hydroxymethyl)glutathione dehydrogenase, encoded by EVM.TU.SUPERCONTIG_3102.1, EVM.TU.SUPERCONTIG_4.48, EVM.TU.SUPERCONTIG_87.56
3. S-formylglutathione + H2O => H+ + formate + glutathione (EC 3.1.2.12)
   enzyme: S-formylglutathione hydrolase, encoded by EVM.TU.SUPERCONTIG_182.15

Genes (4): EVM.TU.SUPERCONTIG_3102.1, EVM.TU.SUPERCONTIG_4.48, EVM.TU.SUPERCONTIG_87.56, EVM.TU.SUPERCONTIG_182.15

The pathway described above is: formaldehyde oxidation II (glutathione-dependent)

Identifier: PWY-1801
Synonyms: formaldehyde oxidation II (GSH-dependent)
Pathway class: Formaldehyde Oxidation
Evidence in the reference record: experimental

Summary (from the reference record of this pathway):
This pathway is required for the detoxification of formaldehyde and occurs in both bacteria and eukaryotes. Two enzymes involved in this pathway have been characterized in Arabidopsis thaliana: S-formylglutathione hydrolase [PMID 11888210] and glutathione-dependent formaldehyde dehydrogenase [PMID 8944774, 17087482].
